DNA replication - Pseudoduganella lutea
KEGG pathway plue03030
Organism: Pseudoduganella lutea (Prokaryotes > Bacteria > Betaproteobacteria > Pseudoduganella)
The steps and any description are KEGG's general ones. This genome's genes are matched to them by orthology.
Only part of this genome's gene assignments is listed here.
Class: Genetic Information Processing > Replication and repair

A complex network of interacting proteins and enzymes is required for DNA replication. Generally, DNA replication follows a multistep enzymatic pathway. At the DNA replication fork, a DNA helicase (DnaB or MCM complex) precedes the DNA synthetic machinery and unwinds the duplex parental DNA in cooperation with the SSB or RPA. On the leading strand, replication occurs continuously in a 5 to 3 direction, whereas on the lagging strand, DNA replication occurs discontinuously by synthesis and joining of short Okazaki fragments. In prokaryotes, the leading strand replication apparatus consists of a DNA polymerase (pol III core), a sliding clamp (beta), and a clamp loader (gamma delta complex). The DNA primase (DnaG) is needed to form RNA primers. Normally, during replication of the lagging-strand DNA template, an RNA primer is removed either by an RNase H or by the 5 to 3 exonuclease activity of DNA pol I, and the DNA ligase joins the Okazaki fragments. In eukaryotes, three DNA polymerases (alpha, delta, and epsilon) have been identified. DNA primase forms a permanent complex with DNA polymerase alpha. PCNA and RFC function as a clamp and a clamp loader. FEN 1 and RNase H1 remove the RNA from the Okazaki fragments and DNA ligase I joins the DNA.

Genes
- ligA (EWM63_24300): DNA ligase (NAD+) [K01972; EC 6.5.1.2]
- polA (EWM63_08580): DNA polymerase I [K02335; EC 2.7.7.7]
- ssb (EWM63_14255): single-strand DNA-binding protein [K03111]
